Valine, leucine and isoleucine degradation in Lysobacter antibioticus ATCC 29479
Subsystem of EMBL GEMs Lysobacter antibioticus ATCC 29479, a genome-scale metabolic model of Lysobacter antibioticus ATCC 29479. It holds 4 reactions and 3 genes.
The model file names no subsystems; reactions are grouped by the subsystem or pathway that their identifiers have in BiGG, VMH, KEGG or MetaCyc, so a group may be only a fragment of its pathway.

- H2O + 2-Methylprop-2-enoyl-CoA → (S)-3-Hydroxyisobutyryl-CoA in the cytosol. 3-hydroxyacyl-CoA dehydratase (3-hydroxyisobutyryl-CoA) (mitochondria) (EC 4.2.1.17), no gene assigned.
- H2O + Trans-2-Methylbut-2-enoyl-CoA ⇌ (S)-3-Hydroxy-2-methylbutyryl-CoA in the cytosol. 2 Methylprop 2 enoyl CoA  2 Methylbut 2 enoyl CoA (EC 4.2.1.17), encoded by WP_057971543.1.
- Nicotinamide adenine dinucleotide + (S)-3-Hydroxy-2-methylbutyryl-CoA ⇌ H+ + Nicotinamide adenine dinucleotide - reduced + 2-Methyl-3-acetoacetyl-CoA in the cytosol. 3 hydroxyacyl CoA dehydrogenase  2 Methylacetoacetyl CoA (EC 1.1.1.35), encoded by WP_057971761.1.
- Coenzyme A + 2-Methyl-3-acetoacetyl-CoA → Acetyl-CoA + Propanoyl-CoA in the cytosol. 2-Methylacetyl-CoA thiolase (EC 2.3.1.9), encoded by WP_057917769.1.